Nicotinate and nicotinamide metabolism in Giardia intestinalis (strain ATCC 50803 / WB clone C6)
Subsystem of Path2Models BMID000000140944, a genome-scale metabolic model of Giardia intestinalis (strain ATCC 50803 / WB clone C6). It holds 10 reactions and 9 genes.
The model assigns no subsystems; reactions are grouped by the KEGG pathway of their KEGG reaction, so a group may be only a fragment of its pathway. Arrows are two-way because the pipeline did not curate directions.

1. Nicotinate D-ribonucleotide:diphosphate phosphoribosyltransferase, EC 2.4.2.11
   H(+) + nicotinate + 5-phosphoribosyl diphosphate ⇌ diphosphate(3-) + nicotinate beta-D-ribonucleotide  (intracellular)
   Genes: GL50803_9038

2. Nicotinate D-ribonucleotide phosphohydrolase, EC 3.1.3.5
   nicotinate beta-D-ribonucleotide + H2O ⇌ beta-D-ribosylnicotinate + phosphate  (intracellular)
   Genes: GL50803_678 or GL50803_8716

3. ATP:nicotinamide-nucleotide adenylyltransferase, EC 2.7.7.1, 2.7.7.18
   H(+) + nicotinate beta-D-ribonucleotide + ATP ⇌ diphosphate(3-) + deamido-NAD(2-)  (intracellular)
   Genes: GL50803_13672 or GL50803_92618

4. Deamido-NAD+:L-glutamine amido-ligase (AMP-forming), EC 6.3.1.5, 6.3.5.1
   H2O + ATP + deamido-NAD(2-) + L-glutamine zwitterion ⇌ H(+) + diphosphate(3-) + AMP + NAD(+) + L-glutamate  (intracellular)
   Genes: GL50803_31530

5. ATP:nicotinamide-nucleotide adenylyltransferase, EC 2.7.7.1, 2.7.7.18
   H(+) + ATP + beta-nicotinamide D-ribonucleotide ⇌ diphosphate(3-) + NAD(+)  (intracellular)
   Genes: GL50803_13672 or GL50803_92618

6. ATP:NAD+ 2'-phosphotransferase, EC 2.7.1.23
   H(+) + NADP(+) + ADP ⇌ ATP + NAD(+)  (intracellular)
   Genes: GL50803_17316

7. NAD nucleosidase, mitochondrial, EC 3.2.2.5, 3.2.2.6, 3.5.1.-
   H2O + NAD(+) ⇌ H(+) + nicotinamide + ADP-D-ribose  (intracellular)
   Genes: GL50803_10707 or GL50803_10708

8. deamido-NAD+:ammonia ligase (AMP-forming), EC 6.3.1.5, 6.3.5.1
   H(+) + diphosphate(3-) + AMP + NAD(+) ⇌ NH4(+) + ATP + deamido-NAD(2-)  (intracellular)
   Genes: GL50803_31530

9. NADPH:NAD+ oxidoreductase, EC 1.6.1.1, 1.6.1.2
   NADPH + NAD(+) ⇌ NADH(2-) + NADP(+)  (intracellular)
   Genes: GL50803_17316

10. Nicotinamide ribonucleotide phosphohydrolase, EC 3.1.3.5
   H2O + beta-nicotinamide D-ribonucleotide ⇌ beta-nicotinamide D-riboside + phosphate  (intracellular)
   Genes: GL50803_678 or GL50803_8716